Phospholipid metabolism in Trebonia kvetii

Class: Lipid metabolism. Proteins placed by automatic annotation (unreviewed entries).

Member: phosphate acyltransferase (EC 2.3.1.274). Genes: plsX (EAS64_15245, A0A6P2C0H1)
  a fatty acyl-[ACP] + phosphate = an acyl phosphate + holo-[ACP] [RHEA:42292]
Other members. Genes: EAS64_37555 (A0A6P2BN69), pgsA (EAS64_01335, A0A6P2C3X7)
